NAD(+) biosynthesis in Cupriavidus basilensis

Class: Cofactor biosynthesis. Proteins placed by automatic annotation (unreviewed entries).

Sub-pathway: iminoaspartate from L-aspartate (dehydrogenase route)
Step 1 of 1: aspartate dehydrogenase (EC 1.4.1.21). Genes: nadX (RR42_m2774, A0A0C4YB93)
  L-aspartate + NAD(+) + H2O = oxaloacetate + NH4(+) + NADH + H(+) [RHEA:11788]
  L-aspartate + NADP(+) + H2O = oxaloacetate + NH4(+) + NADPH + H(+) [RHEA:11784]

Sub-pathway: iminoaspartate from L-aspartate (oxidase route)
Step 1 of 1: L-aspartate oxidase (EC 1.4.3.16). Genes: RR42_m3462 (A0A0C4YD48), RR42_s0725 (A0A0C4YNY3)
  L-aspartate + O2 = iminosuccinate + H2O2 [RHEA:25876]

Sub-pathway: nicotinate D-ribonucleotide from nicotinate
Step 1 of 1: nicotinate phosphoribosyltransferase (EC 6.3.4.21). Genes: pncB (RR42_m2884, A0A0C4YBH7)
  5-phospho-alpha-D-ribose 1-diphosphate + nicotinate + ATP + H2O = nicotinate beta-D-ribonucleotide + ADP + phosphate + diphosphate [RHEA:36163]

Sub-pathway: quinolinate from L-kynurenine
Step 2 of 3: kynureninase (EC 3.7.1.3). Genes: kynU (RR42_m3131, A0A0C4YID7)
  3-hydroxy-L-kynurenine + H2O = 3-hydroxyanthranilate + L-alanine + H(+) [RHEA:25143]
  L-kynurenine + H2O = anthranilate + L-alanine + H(+) [RHEA:16813]
Step 3 of 3: 3-hydroxyanthranilate 3,4-dioxygenase (EC 1.13.11.6). Genes: nbaC (RR42_m1050, A0A0C4Y0L5)
  3-hydroxyanthranilate + O2 = (2Z,4Z)-2-amino-3-carboxymuconate 6-semialdehyde [RHEA:17953]

Sub-pathway: quinolinate from iminoaspartate
Step 1 of 1: quinolinate synthase (EC 2.5.1.72). Genes: RR42_m3464 (A0A0C4YDG7)
  iminosuccinate + dihydroxyacetone phosphate = quinolinate + phosphate + 2 H2O + H(+) [RHEA:25888]

Sub-pathway: nicotinate D-ribonucleotide from quinolinate
Step 1 of 1: nicotinate-nucleotide diphosphorylase (carboxylating) (EC 2.4.2.19). Genes: RR42_m3463 (A0A0C4YFR9), RR42_s0086 (A0A0C4YIM7)
  nicotinate beta-D-ribonucleotide + CO2 + diphosphate = quinolinate + 5-phospho-alpha-D-ribose 1-diphosphate + 2 H(+) [RHEA:12733]

Sub-pathway: deamido-NAD(+) from nicotinate D-ribonucleotide
Step 1 of 1: nicotinate-nucleotide adenylyltransferase (EC 2.7.7.18). Genes: nadD (RR42_m0976, A0A0C4Y0G2)
  nicotinate beta-D-ribonucleotide + ATP + H(+) = deamido-NAD(+) + diphosphate [RHEA:22860]

Sub-pathway: NAD(+) from deamido-NAD(+) (L-Gln route)
Step 1 of 1: NAD(+) synthase (glutamine-hydrolyzing) (EC 6.3.5.1). Genes: nadE (RR42_s3022, A0A0C4YNK1)
  deamido-NAD(+) + L-glutamine + ATP + H2O = L-glutamate + AMP + diphosphate + NAD(+) + H(+) [RHEA:24384]
